# Carbohydrate metabolism > sorbitol metabolism

Organism: Secale cereale
Source: MapMan bin assignment (PLAZA 5.0)

Carbohydrate metabolism > sorbitol metabolism > aldose 6-phosphate reductase (3):
GWHGASIY033683, GWHGASIY012804, GWHGASIY032341

Carbohydrate metabolism > sorbitol metabolism > sorbitol dehydrogenase (1):
GWHGASIY039065

Identifier: 3.5
Parent bin: Carbohydrate metabolism
Child terms with annotated genes: Carbohydrate metabolism > sorbitol metabolism > aldose 6-phosphate reductase (3); Carbohydrate metabolism > sorbitol metabolism > sorbitol dehydrogenase (1)
